Transport, Outer Membrane Porin in Paenalcaligenes hominis 15S00501
Subsystem of EMBL GEMs Paenalcaligenes hominis 15S00501, a genome-scale metabolic model of Paenalcaligenes hominis 15S00501. It holds 61 reactions and 3 genes.
The model file names no subsystems; reactions are grouped by the subsystem or pathway that their identifiers have in BiGG, VMH, KEGG or MetaCyc, so a group may be only a fragment of its pathway.

- L-alanine-D-glutamate-meso-2,6-diaminoheptanedioate [extracellular space] <=> L-alanine-D-glutamate-meso-2,6-diaminoheptanedioate [periplasm]. LalaDgluMdap (tripeptide) transport via diffusion (extracellular to periplasm), no gene assigned.
- L-alanine-D-glutamate-meso-2,6-diaminoheptanedioate-D-alanine [extracellular space] <=> L-alanine-D-glutamate-meso-2,6-diaminoheptanedioate-D-alanine [periplasm]. LalaDgluMdapDala (pentapeptide) transport via diffusion (extracellular to periplasm), no gene assigned.
- Acetoacetate [extracellular space] <=> Acetoacetate [periplasm]. Acetoacetate transport via diffusion (extracellular to periplasm), no gene assigned.
- Acetate [extracellular space] <=> Acetate [periplasm]. Acetate transport via diffusion (extracellular to periplasm), encoded by WP_077733122.1 or WP_077734987.1.
- Adenine [extracellular space] <=> Adenine [periplasm]. Adenine transport via diffusion (extracellular to periplasm), no gene assigned.
- D-Alanyl-D-alanine [extracellular space] <=> D-Alanyl-D-alanine [periplasm]. D-alanyl-D-alanine (DalaDala) transport via diffusion (extracellular to periplasm), no gene assigned.
- N-Acetyl-D-glucosamine(anhydrous)N-Acetylmuramic acid [extracellular space] <=> N-Acetyl-D-glucosamine(anhydrous)N-Acetylmuramic acid [periplasm]. GlcNAc-anhMurNAc transport via diffusion (extracellular to periplasm), no gene assigned.
- Butyrate (n-C4:0) [extracellular space] <=> Butyrate (n-C4:0) [periplasm]. Butyrate transport via diffusion (extracellular to periplasm), encoded by WP_077733122.1 or WP_077734987.1.
- Calcium [extracellular space] <=> Calcium [periplasm]. Calcium (Ca+2) transport via diffusion (extracellular to periplasm) (EC 3.6.3.8), encoded by WP_077733122.1 or WP_077734987.1.
- Cys-Gly [extracellular space] <=> Cys-Gly [periplasm]. L-Cysteinylglycine transport via diffusion (extracellular to periplasm), no gene assigned.
- Choline [extracellular space] <=> Choline [periplasm]. Choline transport via diffusion (extracellular to periplasm), no gene assigned.
- Chloride [extracellular space] <=> Chloride [periplasm]. Chloride (Cl-1) transport via diffusion (extracellular to periplasm), encoded by WP_077733122.1 or WP_077734987.1.
- CO2 [extracellular space] <=> CO2 [periplasm]. CO2 transport via diffusion (extracellular to periplasm), encoded by WP_077733122.1 or WP_077734987.1.
- Cu2+ [extracellular space] <=> Cu2+ [periplasm]. Copper (Cu+2) transport via diffusion (extracellular to periplasm), encoded by WP_077733122.1 or WP_077734987.1.
- Cu+ [extracellular space] <=> Cu+ [periplasm]. Copper (Cu+1) transport via diffusion (extracellular to periplasm), encoded by WP_077733122.1 or WP_077734987.1.
- Decanoate (n-C10:0) [extracellular space] <=> Decanoate (n-C10:0) [periplasm]. Decanoate transport via diffusion (extracellular to periplasm), no gene assigned.
- Ethanol [extracellular space] <=> Ethanol [periplasm]. Ethanol transport via diffusion (extracellular to periplasm), encoded by WP_077733122.1 or WP_077734987.1.
- Fe2+ [extracellular space] <=> Fe2+ [periplasm]. Iron (II) transport via diffusion (extracellular to periplasm), encoded by WP_077733122.1 or WP_077734987.1.
- Fe3+ [extracellular space] <=> Fe3+ [periplasm]. Iron (III) transport via diffusion (extracellular to periplasm), encoded by WP_077733122.1 or WP_077734987.1.
- Formate [extracellular space] <=> Formate [periplasm]. Formate transport via diffusion (extracellular to periplasm), encoded by WP_077733122.1 or WP_077734987.1.
- Sn-Glycero-3-phosphocholine [extracellular space] <=> Sn-Glycero-3-phosphocholine [periplasm]. Glycero-3-phosphocholine transport via diffusion (extracellular to periplasm), no gene assigned.
- Glycerophosphoserine [extracellular space] <=> Glycerophosphoserine [periplasm]. Glycerophosphserine transport via diffusion (extracellular to periplasm), no gene assigned.
- D-Glucose [extracellular space] <=> D-Glucose [periplasm]. Glucose transport via diffusion (extracellular to periplasm), no gene assigned.
- D-Glucuronate [extracellular space] <=> D-Glucuronate [periplasm]. D-glucuronat transport via diffusion (extracellular to periplasm), encoded by WP_077733122.1 or WP_077734987.1.
- L-Glutamine [extracellular space] <=> L-Glutamine [periplasm]. L-glutamine transport via diffusion (extracellular to periplasm), no gene assigned.
- Glycerol [extracellular space] <=> Glycerol [periplasm]. Glycerol transport via diffusion (extracellular to periplasm), encoded by WP_077733122.1 or WP_077734987.1.
- Reduced glutathione [extracellular space] <=> Reduced glutathione [periplasm]. Glutathione transport via diffusion (extracellular to periplasm), no gene assigned.
- H2O [extracellular space] <=> H2O [periplasm]. H2O transport via diffusion (extracellular to periplasm), encoded by WP_077733122.1 or WP_077733580.1 or WP_077734987.1 (can also be spontaneous).
- H2 [extracellular space] <=> H2 [periplasm]. Hydrogen transport via diffusion (extracellular to periplasm), encoded by WP_077733122.1 or WP_077734987.1.
- L-Histidine [extracellular space] <=> L-Histidine [periplasm]. L-histidine transport via diffusion (extracellular to periplasm), no gene assigned.
- H+ [extracellular space] <=> H+ [periplasm]. Proton transport via diffusion (extracellular to periplasm), encoded by WP_077733122.1 or WP_077734987.1.
- Hypoxanthine [extracellular space] <=> Hypoxanthine [periplasm]. Hypoxanthine transport via diffusion (extracellular to periplasm), encoded by WP_077733122.1 or WP_077734987.1.
- L-Isoleucine [extracellular space] <=> L-Isoleucine [periplasm]. L-isoleucine transport via diffusion (extracellular to periplasm), encoded by WP_077733122.1 or WP_077734987.1.
- Potassium [extracellular space] <=> Potassium [periplasm]. Potassium transport via diffusion (extracellular to periplasm), encoded by WP_077733122.1 or WP_077734987.1.
- L-Leucine [extracellular space] <=> L-Leucine [periplasm]. L-leucine transport via diffusion (extracellular to periplasm), encoded by WP_077733122.1 or WP_077734987.1.
- L-Lysine [extracellular space] <=> L-Lysine [periplasm]. L-lysine transport via diffusion (extracellular to periplasm), encoded by WP_077733122.1 or WP_077734987.1.
- Methanol [extracellular space] <=> Methanol [periplasm]. Methanol transport via diffusion (extracellular to periplasm), encoded by WP_077733122.1 or WP_077734987.1.
- Magnesium [extracellular space] <=> Magnesium [periplasm]. Magnesium (Mg+2) transport via diffusion (extracellular to periplasm), encoded by WP_077733122.1 or WP_077734987.1.
- Mn2+ [extracellular space] <=> Mn2+ [periplasm]. Manganese (Mn+2) transport via diffusion (extracellular to periplasm), encoded by WP_077733122.1 or WP_077734987.1.
- Molybdate [extracellular space] <=> Molybdate [periplasm]. Molybdate transport via diffusion (extracellular to periplasm), encoded by WP_077733122.1 or WP_077734987.1.
- Methanesulfonate [extracellular space] <=> Methanesulfonate [periplasm]. Methanesulfonate transport via diffusion (extracellular to periplasm), encoded by WP_077733122.1 or WP_077734987.1.
- Nicotinate [extracellular space] <=> Nicotinate [periplasm]. Nicotinic acid transport via diffusion (extracellular to periplasm), no gene assigned.
- Sodium [extracellular space] <=> Sodium [periplasm]. Sodium transport via diffusion (extracellular to periplasm), encoded by WP_077733122.1 or WP_077734987.1.
- Ammonium [extracellular space] <=> Ammonium [periplasm]. Ammonia transport via diffusion (extracellular to periplasm), encoded by WP_077733122.1 or WP_077734987.1 (can also be spontaneous).
- Nickel [extracellular space] <=> Nickel [periplasm]. Nickel transport via diffusion (extracellular to periplasm), encoded by WP_077733122.1 or WP_077734987.1.
- Nitrite [extracellular space] <=> Nitrite [periplasm]. Nitrite transport via diffusion (extracellular to periplasm), encoded by WP_077733122.1 or WP_077734987.1.
- Nitrate [extracellular space] <=> Nitrate [periplasm]. Nitrate transport via diffusion (extracellular to periplasm), encoded by WP_077733122.1 or WP_077734987.1.
- Octanoate (n-C8:0) [extracellular space] <=> Octanoate (n-C8:0) [periplasm]. Octanoate transport via diffusion (extracellular to periplasm), no gene assigned.
- Ornithine [extracellular space] <=> Ornithine [periplasm]. Ornithine transport via diffusion (extracellular to periplasm), no gene assigned.
- Phosphate [extracellular space] <=> Phosphate [periplasm]. Phosphate transport via diffusion (extracellular to periplasm), encoded by WP_077733122.1 or WP_077734987.1.
- Propionate (n-C3:0) [extracellular space] <=> Propionate (n-C3:0) [periplasm]. Propionate transport via diffusion, encoded by WP_077733122.1 or WP_077734987.1.
- L-Prolinylglycine [extracellular space] <=> L-Prolinylglycine [periplasm]. L-Prolinylglycine transport via diffusion (extracellular to periplasm), no gene assigned.
- Putrescine [extracellular space] <=> Putrescine [periplasm]. Putrescine transport via diffusion (extracellular to periplasm), no gene assigned.
- Pyruvate [extracellular space] <=> Pyruvate [periplasm]. Pyruvate transport via diffusion (extracellular to periplasm), encoded by WP_077733122.1 or WP_077734987.1.
- Shikimate [extracellular space] <=> Shikimate [periplasm]. Shikimate transport via diffusion (extracellular to periplasm), no gene assigned.
- Sulfate [extracellular space] <=> Sulfate [periplasm]. Sulfate transport via diffusion (extracellular to periplasm), encoded by WP_077733122.1 or WP_077734987.1.
- Spermidine [extracellular space] <=> Spermidine [periplasm]. Spermidine transport via diffusion (extracellular to periplasm), no gene assigned.
- Taurine [extracellular space] <=> Taurine [periplasm]. Taurine transport via diffusion (extracellular to periplasm), encoded by WP_077733122.1 or WP_077734987.1.
- Thiosulfate [extracellular space] <=> Thiosulfate [periplasm]. Thiosulfate transport via diffusion (extracellular to periplasm), encoded by WP_077733122.1 or WP_077734987.1.
- L-Valine [extracellular space] <=> L-Valine [periplasm]. L-valine transport via diffusion (extracellular to periplasm), encoded by WP_077733122.1 or WP_077734987.1.
- Zinc [extracellular space] <=> Zinc [periplasm]. Zinc (Zn+2) transport via diffusion (extracellular to periplasm), encoded by WP_077733122.1 or WP_077734987.1.